Organism: Ananas comosus

Inferred computationally, by protein orthology, from the curated rice pathway; names of forms and residue numbers follow that pathway's proteins.

Steps, following the curated links (steps without a link are placed after those that make their inputs):

Step 1: 4-coumaroyl-CoA+shikimate+coumaroyl-CoA->4-coumaroylshikimate+coenzyme A
Inputs: 4-coumaroyl-CoA + SKM + coumaroyl-CoA
Outputs: 4-coumaroylshikimate + CoA-SH
Compartment: cytosol
Catalysed by: Homologues of hydroxycinnamoyl-CoA:shikimate/quinate hydroxycinnamoyltransferase (LOC_OS02G39850.1), acyltransferase activity, transferring groups other than amino-acyl groups (EC 2.3.1)
Where:
  SKM = shikimic acid
  4-coumaroylshikimate = 4-coumaroylshikimic acid
  CoA-SH = coenzyme A(4-)
  Homologues of hydroxycinnamoyl-CoA:shikimate/quinate hydroxycinnamoyltransferase (LOC_OS02G39850.1) = any of LOC109703812, Aco030260.1.path1
Leads to: step 2

Step 2: 4-coumaroylshikimate+NADPH+O2->caffeoylshikimate+NADP++H2O
Inputs: 4-coumaroylshikimate + NADPH + H+ + O2
Outputs: caffeoylshikimate + NADP+ + H2O
Compartment: cytosol
Catalysed by: Aco007241.1.path1, monooxygenase activity
Leads to: step 3

Step 3: caffeoylshikimate+coenzyme A->caffeoyl-CoA+shikimate
Inputs: caffeoylshikimate + CoA-SH
Outputs: caffeoyl-CoA + SKM
Compartment: cytosol
Catalysed by: Homologues of hydroxycinnamoyl-CoA:shikimate/quinate hydroxycinnamoyltransferase (LOC_OS02G39850.1), acyltransferase activity, transferring groups other than amino-acyl groups (EC 2.3.1)

Step 4: 4-coumaroyl-CoA+quinate+coumaroyl-CoA->4-coumaroylquinate+coenzyme A
Inputs: 4-coumaroyl-CoA + quinate + coumaroyl-CoA
Outputs: 4-coumaroylquinate + CoA-SH
Compartment: cytosol
Catalysed by: Homologues of hydroxycinnamoyl-CoA:shikimate/quinate hydroxycinnamoyltransferase (LOC_OS02G39850.1), acyltransferase activity, transferring groups other than amino-acyl groups (EC 2.3.1)
Where:
  quinate = (-)-quinic acid
Leads to: step 5

Step 5: 4-coumaroylquinate+NADPH+O2->caffeoylquinate+NADP++H2O
Inputs: 4-coumaroylquinate + NADPH + H+ + O2
Outputs: caffeoylquinate + NADP+ + H2O
Compartment: cytosol
Catalysed by: Aco007241.1.path1, monooxygenase activity
Leads to: step 6

Step 6: caffeoylquinate+coenzyme A->caffeoyl-CoA+quinate
Inputs: caffeoylquinate + CoA-SH
Outputs: caffeoyl-CoA + quinate
Compartment: cytosol
Catalysed by: Homologues of hydroxycinnamoyl-CoA:shikimate/quinate hydroxycinnamoyltransferase (LOC_OS02G39850.1), acyltransferase activity, transferring groups other than amino-acyl groups (EC 2.3.1)

Step 7: 4-coumaroyl-CoA+coumaroyl-CoA+NADPH->coumaraldehyde+NADP++coenzyme A
Inputs: 4-coumaroyl-CoA + coumaroyl-CoA + NADPH + H+
Outputs: coumaraldehyde + NADP+ + CoA-SH
Compartment: cytosol
Catalysed by: Homologues of cinnamoyl-CoA reductase (LOC_OS08G34280.1), cinnamoyl-CoA reductase (NADP+) activity (EC 1.2.1.44)
Where:
  Homologues of cinnamoyl-CoA reductase (LOC_OS08G34280.1) = any of LOC109706538, Aco019687.1.path1
Leads to: step 8

Step 8: coumaraldehyde+NADPH->coumaryl-alcohol+NADP+
Inputs: coumaraldehyde + NADPH + H+
Outputs: coumaryl-alcohol + NADP+
Compartment: cytosol

Step 9: feruloyl-CoA+NADPH->coniferyl aldehyde+NADP++coenzyme A
Inputs: feruloyl-CoA + NADPH
Outputs: coniferyl aldehyde + NADP+ + CoA-SH
Compartment: cytosol
Catalysed by: Homologues of cinnamoyl-CoA reductase (LOC_OS08G34280.1), cinnamoyl-CoA reductase (NADP+) activity (EC 1.2.1.44)
Where:
  feruloyl-CoA = trans-feruloyl-CoA
Leads to: step 10, step 11

Step 10: coniferyl aldehyde+NADPH+O2->5-hydroxy-coniferaldehyde+NADP++H2O
Inputs: NADPH + O2 + H+ + coniferyl aldehyde
Outputs: 5-hydroxy-coniferaldehyde + NADP+ + H2O
Compartment: cytosol
Catalysed by: Homologues of cytochrome P450 (LOC_OS10G36848.1), monooxygenase activity
Where:
  Homologues of cytochrome P450 (LOC_OS10G36848.1) = any of LOC109714267, LOC109714172

Step 11: coniferyl aldehyde+NADPH->coniferyl alcohol+NADP+
Inputs: coniferyl aldehyde + NADPH + H+
Outputs: coniferyl alcohol + NADP+
Compartment: cytosol
Catalysed by: LOC109720066, cinnamyl-alcohol dehydrogenase activity (EC 1.1.1.195)
Where:
  coniferyl alcohol = coniferol

Step 12: sinapaldehyde+NADPH->sinapyl-alcohol+NADP+
Inputs: sinapaldehyde + NADPH + H+
Outputs: sinapyl-alcohol + NADP+
Compartment: cytosol
Catalysed by: LOC109720066, cinnamyl-alcohol dehydrogenase activity (EC 1.1.1.195)
Where:
  sinapaldehyde = (E)-sinapaldehyde

Genes (8): Aco007241.1.path1, Aco019687.1.path1, Aco030260.1.path1, LOC109703812, LOC109706538, LOC109714172, LOC109714267, LOC109720066

Pathway: Phenylpropanoid biosynthesis
Plant Reactome R-ACO-1119316; GO: phenylpropanoid biosynthetic process (GO:0009699)

Parent pathway: Secondary metabolism